A KEGG organism pathway
Organism: Legionella sp. PC997 (Prokaryotes > Bacteria > other Gammaproteobacteria > Legionella)
Genes are placed on KEGG's reference pathway by orthology. The organism may not use every step.
Only part of this genome's gene assignments is listed here.

Reactions
- (S)-2-Aminobutanoate => gamma-L-Glutamyl-L-2-aminobutyrate. ATP + L-Glutamate + (S)-2-Aminobutanoate <=> ADP + Orthophosphate + gamma-L-Glutamyl-L-2-aminobutyrate (R10993, EC 6.3.2.2). Catalysed by glutamate---cysteine ligase: HBNCFIEN_01267.
- 3-Sulfino-L-alanine => 3-Sulfinylpyruvate. 3-Sulfino-L-alanine + 2-Oxoglutarate <=> 3-Sulfinylpyruvate + L-Glutamate (R02619, EC 2.6.1.1). Catalysed by aspartate aminotransferase: HBNCFIEN_03233.
- L-Cysteine <=> Mercaptopyruvate. L-Cysteine + 2-Oxoglutarate <=> Mercaptopyruvate + Glutamate (R00896, EC 2.6.1.1). Catalysed by aspartate aminotransferase: HBNCFIEN_03233.
- L-Cysteate <=> 3-Sulfopyruvate. L-Cysteate + 2-Oxoglutarate <=> 3-Sulfopyruvate + L-Glutamate (R02433, EC 2.6.1.1). Catalysed by aspartate aminotransferase: HBNCFIEN_03233.

Name of this pathway: Cysteine and methionine metabolism - Legionella sp. PC997
KEGG pathway legi00270
Class: Metabolism > Amino acid metabolism
